# Vesicle trafficking > post-Golgi trafficking > target membrane fusion > membrane fusion complexes > Qb-type SNARE components > GOS-group component

Organism: Setaria viridis
Source: MapMan bin assignment (PLAZA 5.0)

Genes assigned to this bin (2):
- LOC117843465 (Golgi SNAP receptor complex member 1-1)
- LOC117866611 (Golgi SNAP receptor complex member 1-2)

Identifier: 22.3.5.1.2.3
Parent bin: Vesicle trafficking > post-Golgi trafficking > target membrane fusion > membrane fusion complexes > Qb-type SNARE components
